A KEGG organism pathway
Organism: Methylophilus medardicus (Prokaryotes > Bacteria > Betaproteobacteria > Methylophilus)
Projected from a reference pathway through KEGG orthologs, so not all of it need apply to this organism.
Only part of this genome's gene assignments is listed here.

## Reactions
3-Hydroxyanthranilate => Cinnavalininate. 2 3-Hydroxyanthranilate + 4 Oxygen <=> Cinnavalininate + 2 Superoxide + 2 Hydrogen peroxide + 2 H+ (R02670, EC 1.11.1.21, 1.11.1.6). Catalysed by catalase: FIU01_00285; catalase-peroxidase: katG (FIU01_11945).
2-Oxoadipate => Glutaryl-CoA. 2-Oxoadipate + CoA + NAD+ <=> Glutaryl-CoA + CO2 + NADH + H+ (R01933, EC 1.2.1.-). Catalysed by dihydrolipoyl dehydrogenase: lpdA (FIU01_08075).

Name of this pathway: Tryptophan metabolism - Methylophilus medardicus
KEGG pathway mmec00380
Class: Metabolism > Amino acid metabolism
